Organism: Oceanococcus atlanticus. Proteins placed by automatic annotation (unreviewed entries).

Sub-pathway: protein N(6)-(lipoyl)lysine from octanoyl-[acyl-carrier-protein]
Step 1 of 2: lipoyl(octanoyl) transferase (EC 2.3.1.181). Genes: lipB (ATO7_09977, A0A1Y1SEJ6)
  octanoyl-[ACP] + L-lysyl-[protein] = N(6)-octanoyl-L-lysyl-[protein] + holo-[ACP] + H(+) [RHEA:17665]
Step 2 of 2: lipoyl synthase (EC 2.8.1.8). Genes: lipA (ATO7_12543, A0A1Y1SD55)
  [[Fe-S] cluster scaffold protein carrying a second [4Fe-4S](2+) cluster] + N(6)-octanoyl-L-lysyl-[protein] + 2 oxidized [2Fe-2S]-[ferredoxin] + 2 S-adenosyl-L-methionine + 4 H(+) = [[Fe-S] cluster scaffold protein] + N(6)-[(R)-dihydrolipoyl]-L-lysyl-[protein] + 4 Fe(3+) + 2 hydrogen sulfide + 2 5'-deoxyadenosine + 2 L-methionine + 2 reduced [2Fe-2S]-[ferredoxin] [RHEA:16585]

Pathway: protein lipoylation via endogenous pathway (protein modification) in Oceanococcus atlanticus.
